FMN biosynthesis in Danionella cerebrum

Class: Cofactor biosynthesis. Proteins placed by automatic annotation (unreviewed entries).

Sub-pathway: FMN from riboflavin (ATP route)
Step 1 of 1: riboflavin kinase (EC 2.7.1.26). Genes: DNTS_003801 (A0A553N428)
  riboflavin + ATP = FMN + ADP + H(+) [RHEA:14357]
